A KEGG organism pathway
Organism: Janibacter limosus (Prokaryotes > Bacteria > Actinomycetota > Janibacter)
The steps and any description are KEGG's general ones. This genome's genes are matched to them by orthology.
Only part of this genome's gene assignments is listed here.

Genes
  secA (EXU32_03285): preprotein translocase subunit SecA [K03070; EC 7.4.2.8]
  secD (EXU32_06450): preprotein translocase subunit SecD [K03072]
  secE (EXU32_12200): preprotein translocase subunit SecE [K03073]
  secF (EXU32_06455): preprotein translocase subunit SecF [K03074]
  secG (EXU32_06070): preprotein translocase subunit SecG [K03075]
  secY (EXU32_11975): preprotein translocase subunit SecY [K03076]
  EXU32_09855: signal recognition particle protein [K03106; EC 3.6.5.4]
  ftsY (EXU32_09880): fused signal recognition particle receptor [K03110]
  tatA (EXU32_07195): sec-independent protein translocase protein TatA [K03116]
  tatC (EXU32_07190): sec-independent protein translocase protein TatC [K03118]
  EXU32_06575: type VI secretion protein [K03205; EC 7.4.2.8]
  yajC (EXU32_06445): preprotein translocase subunit YajC [K03210]
  yidC (EXU32_15480): YidC/Oxa1 family membrane protein insertase [K03217]

This pathway is Bacterial secretion system - Janibacter limosus.
KEGG pathway jli03070
Class: Environmental Information Processing > Membrane transport
